# Photosynthesis > photophosphorylation > linear electron flow > ferredoxin-NADP reductase (FNR) activity

Organism: Cyanidioschyzon merolae
Source: MapMan bin assignment (Mercator4 X4, Ensembl Plants 39)

Photosynthesis > photophosphorylation > linear electron flow > ferredoxin-NADP reductase (FNR) activity > ferredoxin-NADP oxidoreductase (1):
- CYME_CMR052C (ferredoxin-NADP+ reductase)

Photosynthesis > photophosphorylation > linear electron flow > ferredoxin-NADP reductase (FNR) activity > FNR membrane-tethering (1):
- CYME_CMM310C (hypothetical protein)

Identifier: 1.1.5.2
Parent bin: Photosynthesis > photophosphorylation > linear electron flow
Child terms with annotated genes: Photosynthesis > photophosphorylation > linear electron flow > ferredoxin-NADP reductase (FNR) activity > ferredoxin-NADP oxidoreductase (1); Photosynthesis > photophosphorylation > linear electron flow > ferredoxin-NADP reductase (FNR) activity > FNR membrane-tethering (1)
